Regulation of HSF1-mediated heat shock response

Organism: Xenopus tropicalis
Source: Reactome R-XTR-3371453; GO: regulation of cellular response to heat (GO:1900034)

Inferred computationally, by protein orthology, from the curated human pathway; names of forms and residue numbers follow that pathway's proteins.

PMID: 7623826

Parent pathway: Cellular response to heat stress

Steps, following the curated links (steps without a link are placed after those that make their inputs):

1. HSP40s activate intrinsic ATPase activity of HSP70s in the nucleoplasm
Inputs: H2O + Hikeshi:HSP70s:ATP
Outputs: HSP70s:ADP + Pi + hikeshi
Takes place in: nucleoplasm
Catalyst: DNAJC2, ATPase activator activity
Where:
  Hikeshi:HSP70s:ATP = complex of HSP70s:ATP, hikeshi
  HSP70s:ATP = any of HSPA1A:ATP, HSPA1B:ATP, HSPA12A:ATP, HSPA12B:ATP, HSPA13:ATP, HSPA1L:ATP, HSPA2:ATP, HSPA4:ATP, HSPA5:ATP, HSPA8:ATP, HSPA9:ATP
  HSPA1A:ATP = complex of Ghost homologue of HSPA1A, ATP
  HSPA1B:ATP = complex of ATP, Ghost homologue of HSPA1B
  HSPA12A:ATP = complex of ATP, HSPA12A
  HSPA12B:ATP = complex of hspa12b, ATP
  HSPA13:ATP = complex of HSPA13, ATP
  HSPA1L:ATP = complex of Ghost homologue of HSPA1L, ATP
  HSPA2:ATP = complex of ATP, HSPA2
  HSPA4:ATP = complex of ATP, HSPA4
  HSPA5:ATP = complex of ATP, HSPA5
  HSPA8:ATP = complex of HSPA8, ATP
  HSPA9:ATP = complex of HSPA9, ATP
  HSP70s:ADP = any of HSPA1A:ADP, HSPA1B:ADP, HSPA12A:ADP, HSPA12B:ADP, HSPA13:ADP, HSPA1L:ADP, HSPA2:ADP, HSPA4:ADP, HSPA5:ADP, HSPA8:ADP, HSPA9:ADP
  HSPA1A:ADP = complex of ADP, Ghost homologue of HSPA1A
  HSPA1B:ADP = complex of ADP, Ghost homologue of HSPA1B
  HSPA12A:ADP = complex of ADP, HSPA12A
  HSPA12B:ADP = complex of ADP, hspa12b
  HSPA13:ADP = complex of HSPA13, ADP
  HSPA1L:ADP = complex of ADP, Ghost homologue of HSPA1L
  HSPA2:ADP = complex of ADP, HSPA2
  HSPA4:ADP = complex of ADP, HSPA4
  HSPA5:ADP = complex of ADP, HSPA5
  HSPA8:ADP = complex of HSPA8, ADP
  HSPA9:ADP = complex of HSPA9, ADP
PMID: 1586970

2. HSP110s exchange ATP for ADP on HSP70s:ADP
Inputs: ATP + HSP70s:ADP
Outputs: ADP + HSP70s:ATP
Takes place in: cytosol
Catalyst: BAG1-5, adenyl-nucleotide exchange factor activity
Inhibitors (-): ST13 tetramer
Where:
  BAG1-5 = any of BAG2, BAG5
  ST13 tetramer = complex of 4 ST13
PMID: 8721986, 9873016, 9305631, 7585962, 18550409
Leads to: step 5

3. Hikeshi binds HSP70s:ATP
Inputs: hikeshi + HSP70s:ATP
Outputs: Hikeshi:HSP70s:ATP
Takes place in: cytosol
PMID: 22541429

4. NPC transports Hikeshi:HSP70s:ATP from cytosol to nucleoplasm
Inputs: Hikeshi:HSP70s:ATP [cytosol]
Outputs: Hikeshi:HSP70s:ATP [nucleoplasm]
Catalyst: Nuclear Pore Complex (NPC) [nuclear envelope], structural constituent of nuclear pore
Where:
  Nuclear Pore Complex (NPC) = complex of 16 SEH1L-2, 8 NUP98-4, 16 NUP188, 32 NDC1, 32 Nup93 complex, 8 AAAS(1-546), 32 NUP88, 8 NUP153, 16 Ghost homologue of POM121, 32 Nup107-160 complex, 32 Nup62 Complex, 16 nup42, 16 TPR, 8 RANBP2, 16 Ghost homologue of NUP210, 8 NUP214, 48 RAE1, 32 NUP50
  Nup93 complex = complex of NUP35, NUP205, NUP155, NUP93
  Nup107-160 complex = complex of NUP37, NUP43, NUP85, SEC13, NUP98-5, Ghost homologue of NUP160, NUP133, SEH1L-1, NUP107
  Nup62 Complex = complex of NUP62, NUP54, NUP58-1
PMID: 22541429

5. HSP40s activate intrinsic ATPase activity of HSP70s in the cytosol
Inputs: H2O + HSP70s:ATP
Outputs: HSP70s:ADP + Pi
Takes place in: cytosol
Catalyst: DNAJC2, ATPase activator activity
PMID: 1586970, 1754405, 9920933, 15802566, 12974469, 12853476, 10954706

Genes (39): aaas, bag2, bag5, dnajc2, hikeshi, hspa12a, hspa12b, hspa13, hspa2, hspa4, hspa5, hspa8, hspa9, ndc1, nup107, nup133, nup153, nup155, nup188, nup205, nup214, nup35, nup37, nup42, nup43, nup50, nup54, nup58, nup62, nup85, nup88, nup93, nup98, rae1, ranbp2, sec13, seh1l, st13, tpr